# MIF
Organism: Gallus gallus
Protein name: Macrophage migration inhibitory factor

Receptors in cell-cell communication lists:
CD74: listed by ConnectomeDB2025; inferred from the human pair; PMID 12782713, 26039541
CXCR1: listed by ConnectomeDB2025; inferred from the human pair; PMID 17435771
CXCR4: listed by ConnectomeDB2025; inferred from the human pair; PMID 17435771
CXCR7: listed by ConnectomeDB2025; inferred from the human pair; PMID 26139098
EGFR (Epidermal growth factor receptor (Fragment)): listed by ConnectomeDB2025; inferred from the human pair; PMID 26280537